D-gluconate degradation in Manihot esculenta

Class: Carbohydrate acid metabolism. Proteins placed by automatic annotation (unreviewed entries).

Member: gluconokinase (EC 2.7.1.12). Genes: MANES_08G164500v8 (A0A251KVS0)
  D-gluconate + ATP = 6-phospho-D-gluconate + ADP + H(+) [RHEA:19433]
